Pathway: alpha-Linolenic acid metabolism - Colletotrichum higginsianum
KEGG pathway chig00592
Organism: Colletotrichum higginsianum (Eukaryotes > Fungi > Ascomycetes > Sordariomycetes)
The steps and any description are KEGG's general ones. This genome's genes are matched to them by orthology.
Class: Metabolism > Lipid metabolism

Reactions
OPC8-CoA => trans-2-Enoyl-OPC8-CoA. OPC8-CoA + FAD <=> trans-2-Enoyl-OPC8-CoA + FADH2 (R07888, EC 1.3.3.6). Catalysed by acyl-CoA oxidase: CH63R_11258.
3-Oxo-OPC8-CoA => OPC6-CoA. OPC6-CoA + Acetyl-CoA <=> CoA + 3-Oxo-OPC8-CoA (R07891, EC 2.3.1.16). Catalysed by acetyl-CoA acyltransferase 1: CH63R_05320, CH63R_14072.
OPC6-CoA => trans-2-Enoyl-OPC6-CoA. OPC6-CoA + FAD <=> trans-2-Enoyl-OPC6-CoA + FADH2 (R07892, EC 1.3.3.6). Catalysed by acyl-CoA oxidase: CH63R_11258.
3-Oxo-OPC6-CoA => OPC4-CoA. OPC4-CoA + Acetyl-CoA <=> CoA + 3-Oxo-OPC6-CoA (R07895, EC 2.3.1.16). Catalysed by acetyl-CoA acyltransferase 1: CH63R_05320, CH63R_14072.
OPC4-CoA => trans-2-Enoyl-OPC4-CoA. OPC4-CoA + FAD <=> trans-2-Enoyl-OPC4-CoA + FADH2 (R07896, EC 1.3.3.6). Catalysed by acyl-CoA oxidase: CH63R_11258.
3-Oxo-OPC4-CoA => (+)-7-Isojasmonic acid CoA. (+)-7-Isojasmonic acid CoA + Acetyl-CoA <=> CoA + 3-Oxo-OPC4-CoA (R07899, EC 2.3.1.16). Catalysed by acetyl-CoA acyltransferase 1: CH63R_05320, CH63R_14072.
Phosphatidylcholine => (9Z,12Z,15Z)-Octadecatrienoic acid. Phosphatidylcholine + H2O <=> 1-Acyl-sn-glycero-3-phosphocholine + (9Z,12Z,15Z)-Octadecatrienoic acid (R07859, EC 3.1.1.4). Catalysed by TAG lipase / steryl ester hydrolase / phospholipase A2 / LPA acyltransferase: CH63R_06336; cytosolic phospholipase A2: CH63R_13709.

Compounds on the reference map, across all species
Phosphatidylcholine; (9S,13S,15Z)-12-Oxophyto-10,15-dienoate; (9Z,15Z)-(13S)-12,13-Epoxyoctadeca-9,11,15-trienoic acid; (9S,13S,15Z)-12-Oxo-10,11-dihydrophyto-15-enoate; 13(S)-HPOT; (9Z,12Z,15Z)-Octadecatrienoic acid; (-)-Jasmonic acid; 3-Hexenol; Methyl jasmonate; Stearidonic acid; Traumatic acid; Traumatin; 3-Hexenal; 12-Oxo-9(Z)-dodecenoic acid; 13(S)-HOT; (+)-7-Isojasmonic acid; (+)-7-Isomethyljasmonate; Etherolenic acid; Colnelenic acid; 9(S)-HPOT; 9-Oxononanoic acid; 3,6-Nonadienal; 9,10-EOT; 10-OPDA; 9(S)-HOT; OPC8-CoA; trans-2-Enoyl-OPC8-CoA; 3-Oxo-OPC8-CoA; OPC6-CoA; trans-2-Enoyl-OPC6-CoA; 3-Oxo-OPC6-CoA; OPC4-CoA; trans-2-Enoyl-OPC4-CoA; 3-Oxo-OPC4-CoA; (+)-7-Isojasmonic acid CoA; 2(R)-HPOT; 2(R)-HOT; Heptadecatrienal; Norlinolenic acid; Volicitin; 17-Hydroxylinolenic acid; (3Z)-Hex-3-en-1-yl acetate; 9-Hydroxy-12-oxo-10(E),15(Z)-octadecadienoic acid; 9-Hydroxy-12-oxo-15(Z)-octadecenoic acid
